# Vesicle trafficking > retrograde trafficking > protein cargo receptor activities > cargo receptor (PDI-C)

Organism: Cucumis sativus
Source: MapMan bin assignment (MapMan store resource 536)

Genes assigned to this bin (2):
- csav3_3g023160
- csav3_ung097730

Identifier: 22.2.2.3
Parent bin: Vesicle trafficking > retrograde trafficking > protein cargo receptor activities
